Organism: Xenopus tropicalis

Ligands in cell-cell communication lists:
- mrc1: listed by ConnectomeDB2025; inferred from the human pair; PMID 10575006
- selplg: listed by ConnectomeDB2025; inferred from the human pair; PMID 11238599
- spn: listed by ConnectomeDB2025; inferred from the human pair; PMID 11238599

Receptor: siglec1